S-adenosylmethioninamine biosynthesis in Pseudoflavonifractor capillosus ATCC 29799

Class: Amine and polyamine biosynthesis. Proteins placed by automatic annotation (unreviewed entries).

Sub-pathway: S-adenosylmethioninamine from S-adenosyl-L-methionine
Step 1 of 1: adenosylmethionine decarboxylase (EC 4.1.1.50). Genes: speD (BACCAP_01977, A6NUU3)
  S-adenosyl-L-methionine + H(+) = S-adenosyl 3-(methylsulfanyl)propylamine + CO2 [RHEA:15981]
